EMBL GEMs Dysgonomonas macrotermitis DSM 27370: Cysteine Metabolism
Organism: Dysgonomonas macrotermitis DSM 27370
9 reactions and 13 genes.
The model file names no subsystems; reactions are grouped by the subsystem or pathway that their identifiers have in BiGG, VMH, KEGG or MetaCyc, so a group may be only a fragment of its pathway.

1. Alanyl aminopeptidase (cys-gly), EC 3.4.13.18
   Cys-Gly + H2O -> L-Cysteine + Glycine  (cytosol)
   Genes: WP_062179518.1 or WP_062184486.1

2. Cysteine Desulfhydrase, EC 4.4.1.8
   L-Cysteine + H2O -> Hydrogen sulfide + Ammonium + Pyruvate  (cytosol)
   Genes: WP_062183231.1

3. Cysteine synthase, EC 2.5.1.65
   O-Acetyl-L-serine + Hydrogen sulfide -> Acetate + L-Cysteine + H+  (cytosol)
   Genes: WP_062178754.1 or WP_062183052.1

4. Cysteine transaminase, EC 2.6.1.3
   2-Oxoglutarate + L-Cysteine <-> L-Glutamate + Mercaptopyruvate  (cytosol)
   Genes: WP_062182289.1

5. Sulfate adenyltransferase, EC 2.7.7.4
   ATP + GTP + H2O + Sulfate -> Adenosine 5'-phosphosulfate + GDP + Phosphate + Diphosphate  (cytosol)
   Genes: WP_062175381.1

6. Adenylyl-sulfate kinase, EC 2.7.1.25
   Adenosine 5'-phosphosulfate + ATP -> ADP + H+ + 3'-Phosphoadenylyl sulfate  (cytosol)
   Genes: WP_062177876.1

7. Phosphoadenylyl-sulfate reductase (thioredoxin), EC 1.8.4.8
   3'-Phosphoadenylyl sulfate + Reduced thioredoxin -> 2 H+ + Adenosine 3',5'-bisphosphate + Sulfite + Oxidized thioredoxin  (cytosol)
   Genes: WP_062176725.1 or WP_062182187.1 or WP_082141943.1

8. 3',5'-bisphosphate nucleotidase, EC 3.1.3.7
   H2O + Adenosine 3',5'-bisphosphate -> AMP + Phosphate  (cytosol)
   Genes: WP_062175555.1

9. Serine O-acetyltransferase, EC 2.3.1.30
   Acetyl-CoA + L-Serine <-> O-Acetyl-L-serine + CoA  (cytosol)
   Genes: WP_062179910.1